L-valine biosynthesis in Microbotryum intermedium

Class: Amino-acid biosynthesis. Proteins placed by automatic annotation (unreviewed entries).

Sub-pathway: L-valine from pyruvate
Step 1 of 4: acetolactate synthase (EC 2.2.1.6). Genes: BQ2448_2516 (A0A238FEI9)
  2 pyruvate + H(+) = (2S)-2-acetolactate + CO2 [RHEA:25249]
Step 3 of 4: dihydroxy-acid dehydratase (EC 4.2.1.9). Genes: BQ2448_2609 (A0A238FA05)
  (2R,3R)-2,3-dihydroxy-3-methylpentanoate = (S)-3-methyl-2-oxopentanoate + H2O [RHEA:27694]
  (2R)-2,3-dihydroxy-3-methylbutanoate = 3-methyl-2-oxobutanoate + H2O [RHEA:24809]

Not placed at a step:
Other members. Genes: BQ2448_1871 (A0A238FBE0), BQ2448_6378 (A0A238FRU9)
